Protein homeostasis > ubiquitin-proteasome system > ubiquitin-fold protein conjugation > SUMO conjugation (sumoylation) > SUMO activating E1 heterodimer
Lonicera japonica, MapMan bin assignment (PLAZA 5.0)

Identifier: 19.2.2.2.2
Parent bin: Protein homeostasis > ubiquitin-proteasome system > ubiquitin-fold protein conjugation > SUMO conjugation (sumoylation)
Child terms with annotated genes: Protein homeostasis > ubiquitin-proteasome system > ubiquitin-fold protein conjugation > SUMO conjugation (sumoylation) > SUMO activating E1 heterodimer > small component SAE1 (1); Protein homeostasis > ubiquitin-proteasome system > ubiquitin-fold protein conjugation > SUMO conjugation (sumoylation) > SUMO activating E1 heterodimer > large component SAE2 (1)

Protein homeostasis > ubiquitin-proteasome system > ubiquitin-fold protein conjugation > SUMO conjugation (sumoylation) > SUMO activating E1 heterodimer > small component SAE1 (1):
Lj5C94G12

Protein homeostasis > ubiquitin-proteasome system > ubiquitin-fold protein conjugation > SUMO conjugation (sumoylation) > SUMO activating E1 heterodimer > large component SAE2 (1):
- Lj9C377G29
